Organism: Pisum sativum
Source: MapMan bin assignment (PLAZA 5.0)

Genes assigned to this bin (1):
- Psat3g114520

MapMan bin: Cell cycle organisation > mitosis and meiosis > meiotic recombination > meiotic crossover > class I interference-sensitive crossover pathway > DNA helicase (RCK/MER3)
Identifier: 13.3.5.5.1.1
Parent bin: Cell cycle organisation > mitosis and meiosis > meiotic recombination > meiotic crossover > class I interference-sensitive crossover pathway
